1-deoxy-D-xylulose 5-phosphate biosynthesis in Corynebacterium lizhenjunii

Class: Metabolic intermediate biosynthesis. Proteins placed by automatic annotation (unreviewed entries).

Sub-pathway: 1-deoxy-D-xylulose 5-phosphate from D-glyceraldehyde 3-phosphate and pyruvate
Step 1 of 1: 1-deoxy-D-xylulose-5-phosphate synthase (EC 2.2.1.7). Genes: dxs (G7Y31_06955, A0A7T0KCM2)
  D-glyceraldehyde 3-phosphate + pyruvate + H(+) = 1-deoxy-D-xylulose 5-phosphate + CO2 [RHEA:12605]
